Arginine and proline metabolism in Pseudorhizobium pelagicum R1 200B4
Subsystem of EMBL GEMs Pseudorhizobium pelagicum R1 200B4, a genome-scale metabolic model of Pseudorhizobium pelagicum R1 200B4. It holds 34 reactions and 33 genes.
The model file names no subsystems; reactions are grouped by the subsystem or pathway that their identifiers have in BiGG, VMH, KEGG or MetaCyc, so a group may be only a fragment of its pathway.

reaction | equation | compartment | EC | gene rule | PMID
Acetylornithine deacetylase | N2-Acetyl-L-ornithine + H2O => Acetate + Ornithine | cytosol | 3.5.1.16 | - | -
Ornithine carbamoyltransferase | Carbamoyl phosphate + Ornithine <=> L-Citrulline + H+ + Phosphate | cytosol | 2.1.3.3 | WP_029619457.1 or WP_037161797.1 | -
Argininosuccinate synthase | L-Aspartate + ATP + L-Citrulline => AMP + N(omega)-(L-Arginino)succinate + H+ + Diphosphate | cytosol | 6.3.4.5 | WP_037164778.1 | -
Argininosuccinate lyase | N(omega)-(L-Arginino)succinate <=> L-Arginine + Fumarate | cytosol | 4.3.2.1 | WP_037164964.1 or WP_037165851.1 or WP_081858626.1 | -
L Arginine pyruvate transaminase | L-Arginine + Pyruvate <=> L-Alanine + 2-Oxoarginine | cytosol | 2.6.1.84 | WP_037163750.1 | -
Oxoarginine decarboxylase | H+ + 2-Oxoarginine => CO2 + 4-Guanidinobutanal | cytosol | 4.1.1.75 | - | -
4 Guanidinobutanoate | H2O + Nicotinamide adenine dinucleotide + 4-Guanidinobutanal => 2 H+ + Nicotinamide adenine dinucleotide - reduced + 4 Guanidinobutanoate | cytosol | 1.2.1.54 | WP_037169675.1 | -
4-Guanidinobutanoate amidinohydrolase | H2O + 4 Guanidinobutanoate => 4-Aminobutanoate + Urea | cytosol | 3.5.3.7 | WP_037163767.1 | -
4-aminobutyrate transaminase | 4-Aminobutanoate + 2-Oxoglutarate => L-Glutamate + Succinic semialdehyde | cytosol | 2.6.1.19 | WP_037162377.1 or WP_037164275.1 | -
N-acetylglutamate synthase | Acetyl-CoA + L-Glutamate => N-Acetyl-L-glutamate + Coenzyme A + H+ | cytosol | 2.3.1.1 | WP_037164995.1 | -
Acetylglutamate kinase | N-Acetyl-L-glutamate + ATP => N-Acetyl-L-glutamyl 5-phosphate + ADP | cytosol | 2.7.2.8 | WP_029619961.1 | -
N-acetyl-g-glutamyl-phosphate reductase | N-Acetyl-L-glutamate 5-semialdehyde + Nicotinamide adenine dinucleotide phosphate + Phosphate <=> N-Acetyl-L-glutamyl 5-phosphate + H+ + Nicotinamide adenine dinucleotide phosphate - reduced | cytosol | 1.2.1.38 | WP_037165328.1 | -
Acetylornithine transaminase | N2-Acetyl-L-ornithine + 2-Oxoglutarate <=> N-Acetyl-L-glutamate 5-semialdehyde + L-Glutamate | cytosol | 2.6.1.11 | WP_037162377.1 | -
Glutamate 5-kinase | ATP + L-Glutamate => ADP + L-Glutamate 5-phosphate | cytosol | 2.7.2.11 | WP_037162696.1 | -
Glutamate-5-semialdehyde dehydrogenase | L-Glutamate 5-phosphate + H+ + Nicotinamide adenine dinucleotide phosphate - reduced => L-Glutamate 5-semialdehyde + Nicotinamide adenine dinucleotide phosphate + Phosphate | cytosol | 1.2.1.41 | WP_037162693.1 | -
L-glutamate 5-semialdehyde dehydratase (spontaneous) | L-Glutamate 5-semialdehyde => 1-Pyrroline-5-carboxylate + H+ + H2O | cytosol | - | none (spontaneous) | -
1-pyrroline-5-carboxylate dehydrogenase | 1-Pyrroline-5-carboxylate + 2 H2O + Nicotinamide adenine dinucleotide => L-Glutamate + H+ + Nicotinamide adenine dinucleotide - reduced | cytosol | 1.5.1.12 | WP_037164450.1 | -
Pyrroline-5-carboxylate reductase | 1-Pyrroline-5-carboxylate + 2 H+ + Nicotinamide adenine dinucleotide phosphate - reduced => Nicotinamide adenine dinucleotide phosphate + L-Proline | cytosol | 1.5.1.2 | WP_037162103.1 | -
Proline dehydrogenase | Flavin adenine dinucleotide oxidized + L-Proline => 1-Pyrroline-5-carboxylate + Flavin adenine dinucleotide reduced + H+ | cytosol | 1.5.99.8 | WP_037164450.1 | -
Succinate-semialdehyde dehydrogenase (NAD) | H2O + Nicotinamide adenine dinucleotide + Succinic semialdehyde => 2 H+ + Nicotinamide adenine dinucleotide - reduced + Succinate | cytosol | 1.2.1.24 | WP_037162569.1 or WP_037164260.1 or WP_037167085.1 | -
Succinate-semialdehyde dehydrogenase (NADP) | H2O + Nicotinamide adenine dinucleotide phosphate + Succinic semialdehyde => 2 H+ + Nicotinamide adenine dinucleotide phosphate - reduced + Succinate | cytosol | 1.2.1.79 | WP_037163644.1 or WP_037164260.1 or WP_037167085.1 | -
Arginine succinyltransferase | L-Arginine + Succinyl-CoA => Coenzyme A + H+ + N2-Succinyl-L-arginine | cytosol | 2.3.1.109 | - | -
Succinylarginine dihydrolase | 2 H+ + 2 H2O + N2-Succinyl-L-arginine => CO2 + 2 Ammonium + N2-Succinyl-L-ornithine | cytosol | 3.5.3.23 | WP_037162377.1 | -
Succinylornithine transaminase | 2-Oxoglutarate + N2-Succinyl-L-ornithine => L-Glutamate + N2-Succinyl-L-glutamate 5-semialdehyde | cytosol | 2.6.1.81 | WP_037162377.1 | -
Succinylglutamic semialdehyde dehydrogenase | H2O + Nicotinamide adenine dinucleotide + N2-Succinyl-L-glutamate 5-semialdehyde => 2 H+ + Nicotinamide adenine dinucleotide - reduced + N2-Succinyl-L-glutamate | cytosol | 1.2.1.71 | - | -
Succinylglutamate desuccinylase | H2O + N2-Succinyl-L-glutamate => L-Glutamate + Succinate | cytosol | 3.5.1.96 | - | -
Ornithine cyclodeaminase | Ornithine => Ammonium + L-Proline | cytosol | 4.3.1.12 | WP_037162488.1 or WP_037167190.1 or WP_037169098.1 | -
Ornithine Decarboxylase | H+ + Ornithine => CO2 + Putrescine | cytosol | 4.1.1.17 | WP_037165742.1 | -
Putrescine Transaminase | 2-Oxoglutarate + Putrescine => 4-Aminobutanal + L-Glutamate | cytosol | 2.6.1.82 | - | -
Aminobutyraldehyde dehydrogenase | 4-Aminobutanal + H2O + Nicotinamide adenine dinucleotide => 4-Aminobutanoate + 2 H+ + Nicotinamide adenine dinucleotide - reduced | cytosol | 1.2.1.3 | WP_051777372.1 | -
Ornithine transaminase | 2-Oxoglutarate + Ornithine => L-Glutamate + L-Glutamate 5-semialdehyde | cytosol | 2.6.1.13 | WP_037162377.1 | -
Agmatinase | Agmatine + H2O => Putrescine + Urea | cytosol | 3.5.3.11 | WP_029618572.1 | -
Aminopeptidase (pro-gly) | H2O + L-Prolinylglycine => Glycine + L-Proline | cytosol | - | WP_037167532.1 or WP_037168681.1 or WP_037169030.1 | -
Carbamoyl-phosphate synthase (glutamine-hydrolysing) | 2 ATP + L-Glutamine + H2O + Bicarbonate => 2 ADP + Carbamoyl phosphate + L-Glutamate + 2 H+ + Phosphate | cytosol | 6.3.5.5 | WP_029618758.1 or WP_051776520.1 or (WP_029618758.1 and WP_051776520.1) | -

Genes: WP_037162377.1, WP_037164275.1, WP_051777372.1, WP_029619961.1, WP_037164995.1, WP_029618572.1, WP_037165328.1, WP_037167532.1, WP_037168681.1, WP_037169030.1, WP_037164964.1, WP_037165851.1, WP_081858626.1, WP_037164778.1, WP_037163750.1, WP_029618758.1, WP_051776520.1, WP_037162693.1, WP_037169675.1, WP_037162696.1, WP_037163767.1, WP_029619457.1, WP_037161797.1, WP_037162488.1, WP_037167190.1, WP_037169098.1, WP_037165742.1, WP_037164450.1, WP_037162103.1, WP_037162569.1, WP_037164260.1, WP_037167085.1, WP_037163644.1